L-lysine degradation via saccharopine pathway in Ciconia maguari

Class: Amino-acid degradation. Proteins placed by automatic annotation (unreviewed entries).

Sub-pathway: glutaryl-CoA from L-lysine
Step 1 of 6: saccharopine dehydrogenase (NAD(+), L-glutamate-forming) (EC 1.5.1.9); saccharopine dehydrogenase (NADP(+), L-lysine-forming) (EC 1.5.1.8). Genes: Aass (CICMAG_R07945, A0A7L0AEM0)
  L-saccharopine + NAD(+) + H2O = (S)-2-amino-6-oxohexanoate + L-glutamate + NADH + H(+) [RHEA:24520]
  L-saccharopine + NADP(+) + H2O = L-lysine + 2-oxoglutarate + NADPH + H(+) [RHEA:19373]

Not placed at a step:
Other members. Genes: Dlst (CICMAG_R10858, A0A7L0AT49)
